L-phenylalanine biosynthesis in Frigidibacter mobilis

Class: Amino-acid biosynthesis. Proteins placed by automatic annotation (unreviewed entries).

Sub-pathway: phenylpyruvate from prephenate
Step 1 of 1: prephenate dehydratase (EC 4.2.1.51). Genes: AKL17_4741 (A0A159Z8V7)
  prephenate + H(+) = 3-phenylpyruvate + CO2 + H2O [RHEA:21648]
